# RNA processing > pre-mRNA splicing > U12-type-intron-specific minor spliceosome > U11/U12 small nuclear ribonucleoprotein particle (snRNP) > protein factor (U11/U12-65K)

Organism: Sequoiadendron giganteum
Source: MapMan bin assignment (PLAZA 5.0)

Genes assigned to this bin (2):
- SEGI_17961
- SEGI_41626

Identifier: 16.2.4.2.4
Parent bin: RNA processing > pre-mRNA splicing > U12-type-intron-specific minor spliceosome > U11/U12 small nuclear ribonucleoprotein particle (snRNP)
